Aromatic Compounds Degradation, B Ketoadipate pathway in Nocardia terpenica IFM 0406
Subsystem of EMBL GEMs Nocardia terpenica IFM 0406, a genome-scale metabolic model of Nocardia terpenica IFM 0406. It holds 7 reactions and 8 genes.
The model file names no subsystems; reactions are grouped by the subsystem or pathway that their identifiers have in BiGG, VMH, KEGG or MetaCyc, so a group may be only a fragment of its pathway.

reaction | equation | compartment | EC | gene rule | PMID
4 hydroxybenzoate NADPHoxygen oxidoreductase  3 hydroxylating | 4-Hydroxybenzoate + H+ + NADPH + O2 → H2O + NADP+ + 3,4-Dihydroxybenzoate | cytosol | 1.14.13.33 | WP_067589084.1 | -
Protocatechuate 3 4 dioxygenase | O2 + 3,4-Dihydroxybenzoate → 2 H+ + Cis,cis-Butadiene-1,2,4-tricarboxylate | cytosol | 1.13.11.3 | WP_067589076.1 and WP_067589077.1 | -
MUCCY kt | H+ + Cis,cis-Butadiene-1,2,4-tricarboxylate → 4-Carboxymuconolactone | cytosol | 5.5.1.2 | WP_067589074.1 | -
4CMLCL kt | H+ + 4-Carboxymuconolactone → CO2 + 5-Oxo-4,5-dihydrofuran-2-acetate | cytosol | 4.1.1.44 | WP_067589073.1 | -
3-oxoadipate enol-lactone hydrolase | H2O + 5-Oxo-4,5-dihydrofuran-2-acetate → H+ + 3-Oxoadipate | cytosol | 3.1.1.24 | WP_067595903.1 | -
3-oxoadipate CoA-transferase | Succinyl-CoA + 3-Oxoadipate → 3-Oxoadipyl-CoA + Succinate | cytosol | 2.8.3.6 | - | -
Vanillateoxygen oxidoreductase  demethylating | H+ + NADH + O2 + Vanillate → Formaldehyde + H2O + NAD+ + 3,4-Dihydroxybenzoate | cytosol | 1.14.13.82 | WP_067582647.1 and WP_067596214.1 | -

Genes: WP_067589073.1, WP_067589084.1, WP_067589074.1, WP_067595903.1, WP_067589076.1, WP_067589077.1, WP_067582647.1, WP_067596214.1